# RNA biosynthesis > RNA polymerase II-dependent transcription > transcription co-activation > MEDIATOR complex > middle module > component MED7

Organism: Oryza sativa Kitaake
Source: MapMan bin assignment (PLAZA 5.0)

Genes assigned to this bin (1):
- OsKitaake04g296100

Identifier: 15.3.4.4.2.2
Parent bin: RNA biosynthesis > RNA polymerase II-dependent transcription > transcription co-activation > MEDIATOR complex > middle module
